Pathway: Selenocompound metabolism - Actinomadura madurae
KEGG pathway amaz00450
Organism: Actinomadura madurae (Prokaryotes > Bacteria > Actinomycetota > Actinomadura)
Projected from a reference pathway through KEGG orthologs, so not all of it need apply to this organism.
Class: Metabolism > Metabolism of other amino acids

Reactions
Hydrogen selenide => Selenophosphoric acid. ATP + Hydrogen selenide + H2O <=> AMP + Selenophosphoric acid + Orthophosphate (R03595, EC 2.7.9.3). Catalysed by selenide, water dikinase: selD (LUW76_03980), selD (LUW76_13180).
Selenate => Adenylyl selenate. ATP + Selenate <=> Diphosphate + Adenylyl selenate (R04929, EC 2.7.7.4). Catalysed by sulfate adenylyltransferase subunit 1: LUW76_16815; sulfate adenylyltransferase subunit 2: cysD (LUW76_16820); sulfate adenylyltransferase: cysC (LUW76_16740).
Se-Methyl-L-selenocysteine => Methaneselenol. Se-Methyl-L-selenocysteine + H2O <=> Pyruvate + Ammonia + Methaneselenol (R09366, EC 4.4.1.1). Catalysed by cystathionine gamma-lyase: LUW76_07610.
L-Selenocysteine => L-Selenocystathionine. O-Phosphorylhomoserine + L-Selenocysteine <=> L-Selenocystathionine + Orthophosphate (R04944, EC 2.5.1.48). Catalysed by cystathionine gamma-synthase: LUW76_16620.
L-Selenocystathionine => Selenohomocysteine. L-Selenocystathionine + H2O <=> Selenohomocysteine + Ammonia + Pyruvate (R04941, EC 4.4.1.13). Catalysed by cysteine-S-conjugate beta-lyase: LUW76_44365.
Selenohomocysteine => L-Selenomethionine. Selenohomocysteine + 5-Methyltetrahydropteroyltri-L-glutamate <=> L-Selenomethionine + Tetrahydropteroyltri-L-glutamate (R09365, EC 2.1.1.13, 2.1.1.14). Catalysed by 5-methyltetrahydrofolate--homocysteine methyltransferase: metH (LUW76_14700); 5-methyltetrahydropteroyltriglutamate--homocysteine methyltransferase: metE (LUW76_23880).
L-Selenomethionine => Methaneselenol. L-Selenomethionine + H2O <=> Methaneselenol + Ammonia + 2-Oxobutanoate (R04770, EC 4.4.1.1, 4.4.1.11). Catalysed by cystathionine gamma-lyase: LUW76_07610; methionine-gamma-lyase: LUW76_35700.
L-Selenomethionine => Selenomethionyl-tRNA(Met). ATP + L-Selenomethionine + tRNA(Met) <=> AMP + Diphosphate + Selenomethionyl-tRNA(Met) (R04773, EC 6.1.1.10). Catalysed by methionyl-tRNA synthetase: metG (LUW76_16930), LUW76_27640.
L-Selenocysteine => L-Selenocystathionine. O-Succinyl-L-homoserine + L-Selenocysteine <=> L-Selenocystathionine + Succinate (R04946, EC 2.5.1.48). Catalysed by cystathionine gamma-synthase: LUW76_16620.
Selenite => Hydrogen selenide. Hydrogen selenide + 3 NADP+ + 3 H2O <=> Selenite + 3 NADPH + 5 H+ (R03596, EC 1.8.1.9). Catalysed by thioredoxin reductase (NADPH): LUW76_00775, LUW76_19865, trxB (LUW76_27110).
Methylselenic acid => Methaneselenol. 2 NADPH + 2 H+ + Methylselenic acid <=> 2 NADP+ + 2 H2O + Methaneselenol (R09372, EC 1.8.1.9). Catalysed by thioredoxin reductase (NADPH): LUW76_00775, LUW76_19865, trxB.
